ABC transporters - Mercurialis annua (annual mercury)
KEGG pathway mean02010
Organism: Mercurialis annua (annual mercury) (Eukaryotes > Plants > Eudicots > Spurge family)
The steps and any description are KEGG's general ones. This genome's genes are matched to them by orthology.
Only part of this genome's gene assignments is listed here.
Class: Environmental Information Processing > Membrane transport

[Genes]
* 126679523: ATP-binding cassette, subfamily A (ABC1), member 3 [K05643]
* 126674639: ATP-binding cassette, subfamily B (MDR/TAP), member 10 [K05657]
* 126655143: ABC transporter B family member 11-like [K05658; EC 7.6.2.2]
* 126655144: ABC transporter B family member 21-like isoform X1 [K05658; EC 7.6.2.2]
* 126657256: ABC transporter B family member 13-like isoform X1 [K05658; EC 7.6.2.2]
* 126657292: ABC transporter B family member 15-like [K05658; EC 7.6.2.2]
* 126660607: ABC transporter B family member 9-like isoform X1 [K05658; EC 7.6.2.2]
* 126661162: ABC transporter B family member 6 [K05658; EC 7.6.2.2]
* 126667471: ABC transporter B family member 21-like isoform X1 [K05658; EC 7.6.2.2]
* 126667640: putative multidrug resistance protein [K05658; EC 7.6.2.2]
* 126669216: putative ABC transporter B family member 8 [K05658; EC 7.6.2.2]
* 126673445: ABC transporter B family member 15-like [K05658; EC 7.6.2.2]
* 126673862: ABC transporter B family member 19 [K05658; EC 7.6.2.2]
* 126676759: ABC transporter B family member 1 isoform X1 [K05658; EC 7.6.2.2]
* 126680011: ABC transporter B family member 9 [K05658; EC 7.6.2.2]
* 126680307: ABC transporter B family member 19-like [K05658; EC 7.6.2.2]
* 126681073: ABC transporter B family member 2 [K05658; EC 7.6.2.2]
* 126686041: ABC transporter B family member 11-like [K05658; EC 7.6.2.2]
* 126686042: ABC transporter B family member 11-like [K05658; EC 7.6.2.2]
* 126686044: ABC transporter B family member 11-like [K05658; EC 7.6.2.2]
* 126686045: ABC transporter B family member 11-like [K05658; EC 7.6.2.2]
* 126686255: ABC transporter B family member 4-like [K05658; EC 7.6.2.2]
* 126687368: ABC transporter B family member 4-like [K05658; EC 7.6.2.2]
* 126687391: ABC transporter B family member 21-like [K05658; EC 7.6.2.2]
* 126687465: LOW QUALITY PROTEIN: ABC transporter B family member 19-like [K05658; EC 7.6.2.2]
* 130014675: ABC transporter B family member 9-like [K05658; EC 7.6.2.2]
* 126666665: ATP-binding cassette, subfamily B (MDR/TAP), member 7 [K05662]
* 126667866: ABC transporter C family member 3-like [K05666]
* 126681281: ATP-binding cassette, subfamily C (CFTR/MRP), member 10 [K05674]
* 126656569: LOW QUALITY PROTEIN: pleiotropic drug resistance protein 1-like [K08711]
* 126664574: pleiotropic drug resistance protein 1-like isoform X1 [K08711]
* 126667138: pleiotropic drug resistance protein 1-like [K08711]
* 126670665: pleiotropic drug resistance protein 3-like [K08711]
* 126680223: ABC transporter G family member 39-like isoform X1 [K08711]
* 126680800: pleiotropic drug resistance protein 1-like isoform X1 [K08711]
